Pathway: RNA polymerase - Dialister hominis
KEGG pathway dho03020
Organism: Dialister hominis (Prokaryotes > Bacteria > other Bacillota > Dialister)
Derived from the reference map by orthology, which does not show that the pathway is active here.
Class: Genetic Information Processing > Transcription

[Genes]
* rpoB (Dia5BBH33_04270): DNA-directed RNA polymerase subunit beta [K03043; EC 2.7.7.6]
* Dia5BBH33_04280: hypothetical protein [K03046; EC 2.7.7.6]
* Dia5BBH33_14710: DNA-directed RNA polymerase subunit alpha [K03040; EC 2.7.7.6]
* rpoZ (Dia5BBH33_09230): DNA-directed RNA polymerase subunit omega [K03060; EC 2.7.7.6]
